Enzyme classification > EC_1 oxidoreductases > EC_1 > 13 oxidoreductase acting on single donor with incorporation of molecular oxygen (oxygenase)
Arabidopsis thaliana, MapMan bin assignment (Mercator4 X4, Ensembl Plants 39)

Identifier: 50.1.12
Parent bin: Enzyme classification > EC_1 oxidoreductases

Genes assigned to this bin (1):
- LOX5 (PLAT/LH2 domain-containing lipoxygenase family protein)
